Organism: Rattus norvegicus (translated from human by orthology)
Evidence: text mining, prediction, high-throughput screens or automatic expansion of pathway diagrams; not curated as such by hand

Text-mined or predicted regulation:
1. Transcription factors without a cited paper, each regulates transcription of [this gene product]: A0A8I5ZMQ8, Ets1, Fos, Runx1 [PAZAR, DoRothEA confidence D]; Atf3, Max, Nfe2, Usf2 [ENCODE-proximal]; Mitf [HOCOMOCO, PAZAR, DoRothEA confidence C]; Terf2 [ReMap, DoRothEA confidence D]

Target: Dnajc8
Identifier: Q642C0
Protein name: DnaJ homolog subfamily C member 8